Protein translocation > chloroplast > inner envelope TIC translocation system > redox regulon complex > component Tic32
Brassica napus, MapMan bin assignment (PLAZA 5.0)

Identifier: 23.1.3.5.1
Parent bin: Protein translocation > chloroplast > inner envelope TIC translocation system > redox regulon complex

Genes assigned to this bin (6):
C09p35010, A08p16140, A09p27660, A01p14620, C01p18130, C03p84670
